Folate Metabolism in Angelakisella massiliensis Marseille P3217
Subsystem of EMBL GEMs Angelakisella massiliensis Marseille P3217, a genome-scale metabolic model of Angelakisella massiliensis Marseille P3217. It holds 9 reactions and 4 genes.
The model file names no subsystems; reactions are grouped by the subsystem or pathway that their identifiers have in BiGG, VMH, KEGG or MetaCyc, so a group may be only a fragment of its pathway.

reaction | equation | compartment | EC | gene rule | PMID
Dihydrofolate reductase | 7,8-Dihydrofolate + NADP+ <-> NADPH + Folate | cytosol | - | - | -
Formate-tetrahydrofolate ligase | ATP + Formate + 5,6,7,8-Tetrahydrofolate -> 10-Formyltetrahydrofolate + ADP + Phosphate | cytosol | 6.3.4.3 | WP_071429584.1 or WP_071433559.1 | -
Methenyltetrahydrofolate cyclohydrolase | H2O + 5,10-Methenyltetrahydrofolate <-> 10-Formyltetrahydrofolate + H+ | cytosol | 3.5.4.9 | WP_071429584.1 or WP_071433559.1 | -
Glycolaldehyde dehydrogenase | Glycolaldehyde + H2O + NAD+ -> Glycolate + 2 H+ + NADH | cytosol | 1.2.1.21 | - | -
Glycine Cleavage System | Glycine + NAD+ + 5,6,7,8-Tetrahydrofolate -> CO2 + 5,10-Methylenetetrahydrofolate + NADH + Ammonium | cytosol | 2.1.2.10 | WP_071434041.1 | -
Methylenetetrahydrofolate dehydrogenase (NADP) | 5,10-Methylenetetrahydrofolate + NADP+ <-> 5,10-Methenyltetrahydrofolate + NADPH | cytosol | 1.5.1.5 | WP_071433559.1 | -
5,10-methylenetetrahydrofolate reductase (NADH) | 2 H+ + 5,10-Methylenetetrahydrofolate + NADH -> 5-Methyltetrahydrofolate + NAD+ | cytosol | 1.5.1.20 | WP_071434202.1 | -
5,10-methylenetetrahydrofolate reductase (NADH) | H+ + 5,10-Methylenetetrahydrofolate + NADH -> 5-Methyltetrahydrofolate + NAD+ | cytosol | 1.5.1.20 | WP_071434202.1 | -
5 10 methylenetetrahydrofolatereductase  NADPH | 2 H+ + 5,10-Methylenetetrahydrofolate + NADPH -> 5-Methyltetrahydrofolate + NADP+ | cytosol | 1.5.1.20 | WP_071434202.1 | -